Amino acids and related molecules in Tepidibacter thalassicus DSM 15285
Subsystem of EMBL GEMs Tepidibacter thalassicus DSM 15285, a genome-scale metabolic model of Tepidibacter thalassicus DSM 15285. It holds 8 reactions and 4 genes.
The model file names no subsystems; reactions are grouped by the subsystem or pathway that their identifiers have in BiGG, VMH, KEGG or MetaCyc, so a group may be only a fragment of its pathway.

- Acetyl-CoA + H2O + 2,3,4,5-Tetrahydrodipicolinate → CoA + N Acetyl L 2 amino 6 oxopimelate in the cytosol. Tetrahydrodipicolinate acetyltransferase (EC 2.3.1.-, 2.3.1.89), no gene assigned.
- L-Glutamate + N Acetyl L 2 amino 6 oxopimelate → 2-Oxoglutarate + N6 Acetyl LL 2 6 diaminopimelate in the cytosol. Acetyl L L diaminopimelate aminotransferase, encoded by WP_072723244.1.
- H2O + N6 Acetyl LL 2 6 diaminopimelate ⇌ LL-2,6-Diaminoheptanedioate + Acetate in the cytosol. N6 acetyl LL 2 6 diaminoheptanedioate amidohydrolase, encoded by WP_072723304.1.
- (R)-2,3-Dihydroxy-3-methylpentanoate → H2O + R 2 Oxo 3 methylpentanoate in the cytosol. Dihydroxy acid dehydratase  2 3 dihydroxy 3 methylpentanoate, encoded by WP_072724429.1.
- H2O + L-Isoleucine + NAD+ ⇌ H+ + NADH + Ammonium + R 2 Oxo 3 methylpentanoate in the cytosol. Isoleucine dehydrogenase (EC 1.4.1.20, 1.4.1.9), no gene assigned.
- H2O + 4-Imidazolone-5-propanoate → N-Formimidoyl-L-glutamate in the cytosol. Imidazolonepropionase (EC 3.5.2, 3.5.2.7), encoded by WP_072723259.1.
- H2O + S-Ribosyl-L-homocysteine → L-Homocysteine + D-Ribose in the cytosol. 5 deoxyribos 5 ylhomocysteinase (EC 4.4.1.21), no gene assigned.
- O-Succinyl-L-homoserine + Methanethiol → H+ + L-Methionine + Succinate in the cytosol. O succinylhomoserine lyase  methanethiol (EC 4.2.99.9), no gene assigned.